A KEGG organism pathway
Organism: Bartonella sp. 1-1C (Prokaryotes > Bacteria > Alphaproteobacteria > Bartonella)
Derived from the reference map by orthology, which does not show that the pathway is active here.

[Reactions]
* L-Aspartate => 4-Phospho-L-aspartate. ATP + L-Aspartate <=> ADP + 4-Phospho-L-aspartate (R00480, EC 2.7.2.4). Catalysed by aspartate kinase: B11Cv2_002330.
* Pyruvate + L-Aspartate 4-semialdehyde => (2S,4S)-4-Hydroxy-2,3,4,5-tetrahydrodipicolinate. L-Aspartate 4-semialdehyde + Pyruvate <=> (2S,4S)-4-Hydroxy-2,3,4,5-tetrahydrodipicolinate + H2O (R10147, EC 4.3.3.7). Catalysed by 4-hydroxy-tetrahydrodipicolinate synthase: B11Cv2_008260.
* (2S,4S)-4-Hydroxy-2,3,4,5-tetrahydrodipicolinate => 2,3,4,5-Tetrahydrodipicolinate. 2,3,4,5-Tetrahydrodipicolinate + NAD+ + H2O <=> (2S,4S)-4-Hydroxy-2,3,4,5-tetrahydrodipicolinate + NADH + H+ (R04198, EC 1.17.1.8). Catalysed by 4-hydroxy-tetrahydrodipicolinate reductase: B11Cv2_010560.
* (2S,4S)-4-Hydroxy-2,3,4,5-tetrahydrodipicolinate => 2,3,4,5-Tetrahydrodipicolinate. 2,3,4,5-Tetrahydrodipicolinate + NADP+ + H2O <=> (2S,4S)-4-Hydroxy-2,3,4,5-tetrahydrodipicolinate + NADPH + H+ (R04199, EC 1.17.1.8). Catalysed by 4-hydroxy-tetrahydrodipicolinate reductase: B11Cv2_010560.

[Other genes on the map]
* B11Cv2_008340: aspartate semialdehyde dehydrogenase [K00133; EC 1.2.1.11]

The pathway described above: Monobactam biosynthesis - Bartonella sp. 1-1C
KEGG pathway baro00261
Class: Metabolism > Biosynthesis of other secondary metabolites
